Dimethylallyl diphosphate biosynthesis in Caloranaerobacter azorensis DSM 13643

Class: Isoprenoid biosynthesis. Proteins placed by automatic annotation (unreviewed entries).

Sub-pathway: dimethylallyl diphosphate from (2E)-4-hydroxy-3-methylbutenyl diphosphate
Step 1 of 1: 4-hydroxy-3-methylbut-2-enyl diphosphate reductase (EC 1.17.7.4). Genes: ispH (SAMN02745135_00910, A0A1M5TA42)
  dimethylallyl diphosphate + 2 oxidized [2Fe-2S]-[ferredoxin] + H2O = (2E)-4-hydroxy-3-methylbut-2-enyl diphosphate + 2 reduced [2Fe-2S]-[ferredoxin] + 2 H(+) [RHEA:24825]
  isopentenyl diphosphate + 2 oxidized [2Fe-2S]-[ferredoxin] + H2O = (2E)-4-hydroxy-3-methylbut-2-enyl diphosphate + 2 reduced [2Fe-2S]-[ferredoxin] + 2 H(+) [RHEA:24488]
